# alpha-Linolenic acid metabolism - Corynebacterium minutissimum
KEGG pathway cmin00592
Organism: Corynebacterium minutissimum (Prokaryotes > Bacteria > Actinomycetota > Corynebacterium)
The steps and any description are KEGG's general ones. This genome's genes are matched to them by orthology.
Class: Metabolism > Lipid metabolism

Reactions:
* OPC8-CoA => trans-2-Enoyl-OPC8-CoA. OPC8-CoA + FAD <=> trans-2-Enoyl-OPC8-CoA + FADH2 (R07888, EC 1.3.3.6). Catalysed by acyl-CoA oxidase: acx (NCTC10288_00399).
* OPC6-CoA => trans-2-Enoyl-OPC6-CoA. OPC6-CoA + FAD <=> trans-2-Enoyl-OPC6-CoA + FADH2 (R07892, EC 1.3.3.6). Catalysed by acyl-CoA oxidase: acx.
* OPC4-CoA => trans-2-Enoyl-OPC4-CoA. OPC4-CoA + FAD <=> trans-2-Enoyl-OPC4-CoA + FADH2 (R07896, EC 1.3.3.6). Catalysed by acyl-CoA oxidase: acx.
